Organism: Vibrio sinensis. Proteins placed by automatic annotation (unreviewed entries).

Member: cytochrome-c oxidase (EC 7.1.1.9). Genes: ctaD (DZ860_11630, A0A3A6QFL2), ccoN (DZ860_05310, A0A3A6QLB2), ccoN (DZ860_06470, A0A3A6QVA8)
  4 Fe(II)-[cytochrome c] + O2 + 8 H(+)(in) = 4 Fe(III)-[cytochrome c] + 2 H2O + 4 H(+)(out) [RHEA:11436]
Other members. Genes: ccoP (DZ860_05300, A0A3A6QQV4), ccoP (DZ860_06455, A0A3A6QV77)

Pathway: oxidative phosphorylation (energy metabolism) in Vibrio sinensis.
